Cytosolic glycolysis

Organism: Ipomoea triloba
Source: Plant Reactome R-ITR-1119570; GO: glycolytic process (GO:0006096)

Inferred computationally, by protein orthology, from the curated rice pathway; names of forms and residue numbers follow that pathway's proteins.

Part of: Carbohydrate metabolism

Steps, following the curated links (steps without a link are placed after those that make their inputs):

Step 1. Fructose 1,6-bisphosphate <=> dihydroxyacetone phosphate + glyceraldehyde 3-phosphate [cytosol]
Inputs: F1,6PP
Outputs: DHAP + GA3P
Compartment: cytosol
Catalyst: fructose-bisphosphate aldolase, fructose-bisphosphate aldolase activity (EC 4.1.2.13)
Where:
  F1,6PP = beta-D-fructofuranose 1,6-bisphosphate(4-)
  DHAP = glycerone phosphate(2-)
  GA3P = D-glyceraldehyde 3-phosphate(2-)
  fructose-bisphosphate aldolase = any of Homologues of fructose-bisphospate aldolase (LOC_OS01G67860.1), LOC116007400
  Homologues of fructose-bisphospate aldolase (LOC_OS01G67860.1) = any of LOC116015406, LOC116030136
Next: step 2
Leads on, in another pathway, to: Fructose-bisphosphatase (in Calvin cycle); D-glyceraldehyde 3-phosphate <=> dihydroxyacetone phosphate (in Calvin cycle)

Step 2. D-glyceraldehyde 3-phosphate + NAD+ + orthophosphate <=> 1,3-bisphospho-D-glycerate + NADH + H+ [cytosol]
Inputs: GA3P + NAD+ + Pi
Outputs: 1,3BPG + NADH + H+
Compartment: cytosol
Catalyst: Homologues of glyceraldehyde-3-phosphate dehydrogenase (LOC_OS08G03290.1), glyceraldehyde-3-phosphate dehydrogenase (NAD+) (phosphorylating) activity (EC 1.2.1.12)
Where:
  1,3BPG = 3-phosphonato-D-glyceroyl phosphate(4-)
  Homologues of glyceraldehyde-3-phosphate dehydrogenase (LOC_OS08G03290.1) = any of LOC116027325, LOC116022888, LOC116025153
Next: step 3
Leads on, in another pathway, to: 1,3-bisphospho-D-glycerate + ADP <=> 3-phosphoglycerate + ATP (in Calvin cycle); Fructose 1,6-bisphosphate <=> dihydroxyacetone phosphate + glyceraldehyde 3-phosphate (in Calvin cycle)

Step 3. 1,3-bisphospho-D-glycerate + ADP <=> 3-phosphoglycerate + ATP [cytosol]
Inputs: 1,3BPG + ADP
Outputs: 3PG + ATP
Compartment: cytosol
Catalyst: phosphoglycerate kinase, phosphoglycerate kinase activity (EC 2.7.2.3)
Where:
  3PG = 3-phosphonato-D-glycerate(3-)
  phosphoglycerate kinase = any of LOC116019127
Leads on, in another pathway, to: Glyceraldehyde-3-phosphate dehydrogenase (NAD(P)) (phosphorylating) (in Calvin cycle)

Step 4. alpha-D-glucose 6-phosphate <=> fructose-6-phosphate [cytosol]
Inputs: G6P
Outputs: Fru(6)P
Compartment: cytosol
Catalyst: glucose 6-phosphate isomerases, glucose-6-phosphate isomerase activity (EC 5.3.1.9)
Where:
  G6P = alpha-D-glucose 6-phosphate(2-)
  Fru(6)P = beta-D-fructofuranose 6-phosphate(2-)
  glucose 6-phosphate isomerases = any of LOC116027733, LOC116027456
Follows, from another pathway: Phosphoglucomutase (in Starch biosynthesis)

Participating genes (9): LOC116007400, LOC116015406, LOC116019127, LOC116022888, LOC116025153, LOC116027325, LOC116027456, LOC116027733, LOC116030136